Regulon: Peaxi162Scf00096g01614 targets
Species: Petunia axillaris
Database: PlantRegMap
Method: promoter scan with the factor's binding motif, no further support

Genes with the motif in their promoter (259):
Peaxi162Scf00086g01218, Peaxi162Scf00416g00419, Peaxi162Scf00021g01018, Peaxi162Scf00264g00035, Peaxi162Scf00045g01832, Peaxi162Scf00548g00418, Peaxi162Scf00051g00621, Peaxi162Scf00208g00027, Peaxi162Scf01525g00002, Peaxi162Scf00089g00119, Peaxi162Scf00237g01212, Peaxi162Scf00595g00424, Peaxi162Scf00245g00912, Peaxi162Scf00803g00001, Peaxi162Scf00324g00017, Peaxi162Scf00354g00314, Peaxi162Scf00058g00215, Peaxi162Scf00195g01017, Peaxi162Scf00036g00059, Peaxi162Scf00654g00042, Peaxi162Scf00210g00079, Peaxi162Scf01419g00123, Peaxi162Scf00487g00054, Peaxi162Scf00213g00946, Peaxi162Scf01427g00008,
Peaxi162Scf00629g00318, Peaxi162Scf00418g00110, Peaxi162Scf00375g00418, Peaxi162Scf00991g00329, Peaxi162Scf00354g00610, Peaxi162Scf00498g00618, Peaxi162Scf00577g00029, Peaxi162Scf00090g00083, Peaxi162Scf00363g00042, Peaxi162Scf00680g00115, Peaxi162Scf00481g00511, Peaxi162Scf01141g00124, Peaxi162Scf00195g01014, Peaxi162Scf00668g00445, Peaxi162Scf00015g00530, Peaxi162Scf00931g00022, Peaxi162Scf01343g00148, Peaxi162Scf00128g00028, Peaxi162Scf00794g00315, Peaxi162Scf01208g00144, Peaxi162Scf01026g00025, Peaxi162Scf00285g00441, Peaxi162Scf00580g00417, Peaxi162Scf00043g00251, Peaxi162Scf00016g00036,
Peaxi162Scf00310g00073, Peaxi162Scf00129g01227, Peaxi162Scf00013g00314, Peaxi162Scf00801g00022, Peaxi162Scf00009g00525, Peaxi162Scf00062g00015, Peaxi162Scf01056g00245, Peaxi162Scf00396g01316, Peaxi162Scf00190g00717, Peaxi162Scf00609g00313, Peaxi162Scf00420g00566, Peaxi162Scf00066g00613, Peaxi162Scf00184g00055, Peaxi162Scf00533g00815, Peaxi162Scf00386g00096, Peaxi162Scf00362g01049, Peaxi162Scf00069g00318, Peaxi162Scf00080g00520, Peaxi162Scf00347g00326, Peaxi162Scf01253g00024, Peaxi162Scf00684g00236, Peaxi162Scf00045g01329, Peaxi162Scf00064g01635, Peaxi162Scf00422g00049, Peaxi162Scf00769g00028,
Peaxi162Scf01107g00013, Peaxi162Scf00065g00120, Peaxi162Scf00562g00411, Peaxi162Scf00851g00034, Peaxi162Scf00442g00212, Peaxi162Scf00082g00413, Peaxi162Scf00390g00534, Peaxi162Scf00450g00847, Peaxi162Scf00262g00619, Peaxi162Scf00059g01918, Peaxi162Scf00060g00311, Peaxi162Scf00288g00006, Peaxi162Scf00117g01125, Peaxi162Scf00270g00074, Peaxi162Scf00258g00053, Peaxi162Scf00774g00016, Peaxi162Scf00268g01214, Peaxi162Scf00053g00268, Peaxi162Scf00530g00221, Peaxi162Scf00119g00111, Peaxi162Scf00174g00006, Peaxi162Scf00047g02034, Peaxi162Scf00030g00416, Peaxi162Scf00140g00111, Peaxi162Scf00029g00152,
Peaxi162Scf00809t00022, Peaxi162Scf00569g10016, Peaxi162Scf00075g01616, Peaxi162Scf00487g00314, Peaxi162Scf01827g00009, Peaxi162Scf00876g00446, Peaxi162Scf00745g00715, Peaxi162Scf01517g00130, Peaxi162Scf00139g01118, Peaxi162Scf00042g02110, Peaxi162Scf00141g00720, Peaxi162Scf00299g00118, Peaxi162Scf00173g00521, Peaxi162Scf00174g00217, Peaxi162Scf00003g03540, Peaxi162Scf00135g00132, Peaxi162Scf00745g00012, Peaxi162Scf00493g00117, Peaxi162Scf00837g00516, Peaxi162Scf01001g00001, Peaxi162Scf00001g00002, Peaxi162Scf00609g00029, Peaxi162Scf00304g01021, Peaxi162Scf00832g00024, Peaxi162Scf00444g00713,
Peaxi162Scf00738g00112, Peaxi162Scf00214g00011, Peaxi162Scf00423g00022, Peaxi162Scf00827g00036, Peaxi162Scf00809t00021, Peaxi162Scf00055t00131, Peaxi162Scf00132g00720, Peaxi162Scf00310g00513, Peaxi162Scf00834g00013, Peaxi162Scf00417g01021, Peaxi162Scf00688g00436, Peaxi162Scf00987g00215, Peaxi162Scf00463g00328, Peaxi162Scf00152g00426, Peaxi162Scf00914g00517, Peaxi162Scf00013g00726, Peaxi162Scf00218g00714, Peaxi162Scf00182g01120, Peaxi162Scf00922g00028, Peaxi162Scf00075g01928, Peaxi162Scf00126g01021, Peaxi162Scf01022g00322, Peaxi162Scf00365g00058, Peaxi162Scf00760g00220, Peaxi162Scf00003g02730,
Peaxi162Scf00192g00113, Peaxi162Scf00160g01331, Peaxi162Scf00580g00005, Peaxi162Scf00251g00097, Peaxi162Scf00618g00746, Peaxi162Scf00320g00122, Peaxi162Scf00428g00418, Peaxi162Scf00224g00119, Peaxi162Scf00070g00019, Peaxi162Scf01167g00016, Peaxi162Scf00516g00125, Peaxi162Scf00285g00436, Peaxi162Scf00138g00097, Peaxi162Scf00016g02252, Peaxi162Scf00255g00325, Peaxi162Scf00768g00005, Peaxi162Scf00057g02318, Peaxi162Scf01024g00125, Peaxi162Scf00102g00163, Peaxi162Scf00069g01326, Peaxi162Scf00015g00145, Peaxi162Scf00745g00716, Peaxi162Scf00110g01214, Peaxi162Scf00428g00073, Peaxi162Scf00171g00529,
Peaxi162Scf00016g01738, Peaxi162Scf00011g00092, Peaxi162Scf00272g00819, Peaxi162Scf00183g00218, Peaxi162Scf00559g00421, Peaxi162Scf00452g00037, Peaxi162Scf00241g00029, Peaxi162Scf00433g00811, Peaxi162Scf00305g00018, Peaxi162Scf00016g02429, Peaxi162Scf00198g01029, Peaxi162Scf00055g00012, Peaxi162Scf00021g00213, Peaxi162Scf00131g00813, Peaxi162Scf00741g00014, Peaxi162Scf00346g01016, Peaxi162Scf00016g01355, Peaxi162Scf00910g00019, Peaxi162Scf00267g01017, Peaxi162Scf00069g00215, Peaxi162Scf00111g00412, Peaxi162Scf00917g00031, Peaxi162Scf00592g00452, Peaxi162Scf00054g02319, Peaxi162Scf01054g00032,
Peaxi162Scf00451g00313, Peaxi162Scf00845g00224, Peaxi162Scf00137g00149, Peaxi162Scf00079g02120, Peaxi162Scf00434g00063, Peaxi162Scf00083g01219, Peaxi162Scf00156g00109, Peaxi162Scf00147g00311, Peaxi162Scf01011g00023, Peaxi162Scf00853g00317, Peaxi162Scf00287g00196, Peaxi162Scf00025g03225, Peaxi162Scf00442g00314, Peaxi162Scf00649t00022, Peaxi162Scf00069g02233, Peaxi162Scf00160g00035, Peaxi162Scf00003g04929, Peaxi162Scf00750g00049, Peaxi162Scf00049g00029, Peaxi162Scf00618g00025, Peaxi162Scf00690g00216, Peaxi162Scf00699g10015, Peaxi162Scf00315g00039, Peaxi162Scf00013g01517, Peaxi162Scf00370g00044,
Peaxi162Scf00002g01923, Peaxi162Scf00294g00616, Peaxi162Scf00428g01022, Peaxi162Scf00744g00227, Peaxi162Scf01819g00004, Peaxi162Scf00086g00434, Peaxi162Scf00627g00018, Peaxi162Scf01310g00012, Peaxi162Scf00042g02729, Peaxi162Scf00715g00217, Peaxi162Scf00149g00224, Peaxi162Scf00932g00022, Peaxi162Scf00831g00111, Peaxi162Scf00038g01941, Peaxi162Scf00376g00314, Peaxi162Scf01310g00029, Peaxi162Scf00132g00819, Peaxi162Scf02133g00004, Peaxi162Scf00031g00261, Peaxi162Scf00152g01436, Peaxi162Scf00137g00153, Peaxi162Scf00170g00710, Peaxi162Scf00692g00318, Peaxi162Scf00421g00523, Peaxi162Scf00254g00041,
Peaxi162Scf00009g00529, Peaxi162Scf00111g00021, Peaxi162Scf00002g01917, Peaxi162Scf00618g00023, Peaxi162Scf00498g00062, Peaxi162Scf00213g01414, Peaxi162Scf00755g00011, Peaxi162Scf00314g00332, Peaxi162Scf00004g00071
